Glycine, serine, alanine, and threonine metabolism in Peptostreptococcus anaerobius 653 L
Subsystem of AGORA2 Peptostreptococcus anaerobius 653 L, a genome-scale metabolic model of Peptostreptococcus anaerobius 653 L, version 2.01. It holds 12 reactions and 12 genes.
Reactions are grouped by the subsystem they have in other AGORA2 strains.

1. choline dehydrogenase, EC 1.1.1.-, 1.1.1.1
   Choline + NAD+ → betaine aldehyde + H+ + NADH  (cytoplasm)
   Genes: adhE or HMPREF0631_RS04940 or HMPREF0631_RS04940

2. glycine cleavage complex, EC 2.1.2.10
   S-Aminomethyldihydrolipoylprotein + 5,6,7,8-Tetrahydrofolate → Dihydrolipolprotein + 5,10-Methylenetetrahydrofolate + Ammonium  (cytoplasm)
   Genes: purN or purN

3. glycerate dehydrogenase, EC 1.1.1.29
   H+ + 3-hydroxypyruvate + NADH ⇌ D-glycerate + NAD+  (cytoplasm)
   Genes: HMPREF0631_RS05395

4. homoserine dehydrogenase (NADH), EC 1.1.1.3
   L-homoserine + NAD+ ⇌ L-Aspartate 4-semialdehyde + H+ + NADH  (cytoplasm)
   Genes: 596329.3.445.peg

5. homoserine dehydrogenase (NADPH), EC 1.1.1.3
   L-homoserine + NADP+ ⇌ L-Aspartate 4-semialdehyde + H+ + NADPH  (cytoplasm)
   Genes: 596329.3.445.peg

6. homoserine kinase, EC 2.7.1.39
   ATP + L-homoserine → ADP + H+ + O-phosphonato-L-homoserine(2-)  (cytoplasm)
   Genes: 596329.3.443_6.peg

7. Threonine Synthase, EC 4.2.3.1
   H2O + O-phosphonato-L-homoserine(2-) → phosphate + L-threonine  (cytoplasm)
   Genes: 596329.3.444.peg

8. Threonine aldolase
   L-threonine → Acetaldehyde + Glycine  (cytoplasm)
   Genes: 596329.3.1485.peg

9. L-threonine dehydrogenase, EC 1.1.1.103
   NAD+ + L-threonine → L-2-amino-3-oxobutanoic acid + H+ + NADH  (cytoplasm)
   Genes: 596329.3.282.peg

10. L-Threonine Deaminase, EC 4.3.1.19
   L-threonine → 2-Oxobutanoate + Ammonium  (cytoplasm)
   Genes: 596329.3.416_1.peg

11. 3-Phospho-D-glycerateNAD+ 2-oxidoreductase, EC 1.1.1.95
   3-Phospho-D-glycerate + NAD+ ⇌ 3-phosphonatooxypyruvate(3-) + H+ + NADH  (cytoplasm)
   Genes: 596329.3.260.peg

12. Phosphoserine Phosphatase (L-Serine), EC 3.1.3.3
   H2O + O-Phospho-L-serine → phosphate + L-serine  (cytoplasm)
   Genes: 596329.3.61_4.peg

Genes: adhE, HMPREF0631_RS04940, purN, HMPREF0631_RS05395, 596329.3.445.peg, 596329.3.443_6.peg, 596329.3.260.peg, 596329.3.61_4.peg, 596329.3.1485.peg, 596329.3.282.peg, 596329.3.416_1.peg, 596329.3.444.peg